Aeromonas salmonicida S44

Carbohydrate-active enzymes of this genome, by CAZy family (locus or protein name [GenBank protein]).
Taxonomy ID: 645
Lineage: cellular organisms; Bacteria; Pseudomonadati; Pseudomonadota; Gammaproteobacteria; Aeromonadales; Aeromonadaceae; Aeromonas
Glycoside Hydrolases (GH) in 49 proteins; GlycosylTransferases (GT) in 34 proteins; Carbohydrate Esterases (CE) in 4 proteins; Auxiliary Activitys (AA) in 1 proteins; Carbohydrate-Binding Modules (CBM) in 15 proteins

GH1
  CE463_13485 [ASI27827.1]
  CE463_04415 [ASI26326.1]
GH2
  CE463_02895 (LacZ) [ASI26081.1]
GH3
  CE463_15350 [ASI28121.1]
GH4
  CE463_23790 [ASI29519.1]
GH9
  CE463_08635 [ASI27024.1]
GH13
  CE463_21130 [ASI29063.1]
  CE463_09185 [ASI27111.1]
  CE463_18515 [ASI28634.1]
  CE463_08550 [ASI27008.1]
  CE463_04450 (TreC) [ASI26332.1]
GH20
  CE463_09610 [ASI27183.1]
  CE463_09535 [ASI27172.1]
  CE463_08625 [ASI27022.1]
GH23
  CE463_10775 [ASI27388.1]
  CE463_22090 [ASI29228.1]
  CE463_03925 [ASI29630.1]
  CE463_04575 [ASI29637.1]
  CE463_01340 [ASI25852.1]
  CE463_14085 [ASI27923.1]
  CE463_09760 [ASI29707.1]
  CE463_09180 [ASI29702.1]
GH23+CBM50+CBM50+CBM50
  CE463_09790 [ASI27214.1]
GH24
  CE463_13700 [ASI27862.1]
GH32
  CE463_07845 [ASI26893.1]
GH36
  CE463_14630 [ASI28009.1]
GH53
  CE463_14510 [ASI27989.1]
  CE463_14450 [ASI27981.1]
  CE463_14515 [ASI27990.1]
GH73
  CE463_16230 [ASI28254.1]
GH77
  CE463_05890 [ASI26570.1]
GH84
  CE463_17175 [ASI28409.1]
GH102
  CE463_13050 [ASI27760.1]
GH103
  CE463_13275 [ASI27798.1]
  CE463_09670 [ASI27195.1]
  CE463_18955 (MltB) [ASI29846.1]
GHnc
  CE463_01090 [ASI25754.1]
  CE463_05080 [ASI26436.1]
  CE463_05540 [ASI26519.1]
  CE463_12540 [ASI29748.1]
GT1
  CE463_19070 [ASI28731.1]
  CE463_07040 [ASI26758.1]
GT2
  CE463_19635 [ASI28832.1]
  CE463_18155 [ASI28577.1]
  CE463_16475 [ASI28291.1]
  CE463_07535 [ASI26842.1]
  CE463_02500 [ASI29611.1]
  CE463_05110 (PgaC) [ASI26441.1]
GT4+CE4
  CE463_23505 [ASI29483.1]
GT4+GT2
  CE463_16525 (fragment) [ASI28299.1]
GT5
  CE463_04500 [ASI26337.1]
GT9
  CE463_23490 [ASI29480.1]
  CE463_23485 [ASI29479.1]
  CE463_02205 [ASI29604.1]
  CE463_02505 (WaaF) [ASI26017.1]
  CE463_02495 [ASI26016.1]
GT19
  CE463_08430 [ASI26988.1]
GT25
  CE463_23495 [ASI29481.1]
GT28
  CE463_03980 (MurG) [ASI26254.1]
GT30
  CE463_02510 [ASI26018.1]
GT35
  CE463_13930 [ASI27896.1]
GT51
  CE463_10415 (PbpC) [ASI29714.1]
  CE463_06025 (MrcB) [ASI26595.1]
  CE463_13305 [ASI29764.1]
  CE463_18645 [ASI28655.1]
GT83
  CE463_07520 [ASI26840.1]
GT84+GH189+GH94
  CE463_17420 [ASI28454.1]
GT104
  CE463_18815 [ASI28683.1]
GT119
  CE463_03975 [ASI26253.1]
  CE463_18950 [ASI28710.1]
GT121
  CE463_23500 [ASI29482.1]
GTnc
  CE463_16515 [ASI28297.1]
  CE463_18165 [ASI28579.1]
CE4+GH153
  CE463_05105 (PgaB) [ASI26440.1]
CE9
  CE463_09590 [ASI27180.1]
CE11
  CE463_04005 [ASI26258.1]
AA10+CBM73
  CE463_05065 [ASI26434.1]
CBM5+GH19+CBM73
  CE463_07475 [ASI29674.1]
CBM34+GH13
  CE463_23170 [ASI29426.1]
CBM48+GH13
  CE463_05895 [ASI26571.1]
  CE463_13750 (GlgX) [ASI27864.1]
  CE463_05900 (GlgX) [ASI26572.1]
CBM50
  CE463_22900 [ASI29376.1]
  CE463_07210 [ASI26789.1]
CBM50+CBM50
  CE463_06740 [ASI26708.1]
CBM73+GH18+CBM5
  CE463_19875 [ASI28874.1]
CBMnc
  CE463_05410 [ASI26494.1]
  CE463_02165 [ASI29602.1]